Pathway: Pentose phosphate pathway - Cytobacillus firmus
KEGG pathway cfir00030
Organism: Cytobacillus firmus (Prokaryotes > Bacteria > Bacilli > Cytobacillus)
Projected from a reference pathway through KEGG orthologs, so not all of it need apply to this organism.
Class: Metabolism > Carbohydrate metabolism

The pentose phosphate pathway is a process of glucose turnover that produces NADPH as reducing equivalents and pentoses as essential parts of nucleotides. There are two different phases in the pathway. One is irreversible oxidative phase in which glucose-6P is converted to ribulose-5P by oxidative decarboxylation, and NADPH is generated. The other is reversible non-oxidative phase in which phosphorylated sugars are interconverted to generate xylulose-5P, ribulose-5P, and ribose-5P. Phosphoribosyl pyrophosphate (PRPP) formed from ribose-5P is an activated compound used in the biosynthesis of histidine and purine/pyrimidine nucleotides. This pathway map also shows the Entner-Doudoroff pathway where 6-P-gluconate is dehydrated and then cleaved into pyruvate and glyceraldehyde-3P.

Pentose phosphate pathway (Pentose phosphate cycle) (module M00004, complete in this genome):
Step 1: beta-D-Glucose 6-phosphate => D-Glucono-1,5-lactone 6-phosphate. beta-D-Glucose 6-phosphate + NADP+ <=> D-Glucono-1,5-lactone 6-phosphate + NADPH + H+ (R02736, EC 1.1.1.363, 1.1.1.49). Catalysed by glucose-6-phosphate 1-dehydrogenase: zwf (NAF01_18100). Alternatively: beta-D-Glucose 6-phosphate + NAD+ <=> D-Glucono-1,5-lactone 6-phosphate + NADH + H+ (R10907, EC 1.1.1.363). Catalysed by glucose-6-phosphate 1-dehydrogenase: zwf.
Step 2: D-Glucono-1,5-lactone 6-phosphate => 6-Phospho-D-gluconate. D-Glucono-1,5-lactone 6-phosphate + H2O <=> 6-Phospho-D-gluconate (R02035, EC 3.1.1.31). Catalysed by 6-phosphogluconolactonase: NAF01_04775.
Step 3: 6-Phospho-D-gluconate => D-Ribulose 5-phosphate. 6-Phospho-D-gluconate + NADP+ <=> D-Ribulose 5-phosphate + CO2 + NADPH + H+ (R01528, EC 1.1.1.44). Catalysed by 6-phosphogluconate dehydrogenase: gndA (NAF01_18105), gnd (NAF01_24520). Alternatively: 6-Phospho-D-gluconate + NAD+ <=> D-Ribulose 5-phosphate + CO2 + NADH + H+ (R10221, EC 1.1.1.343). Catalysed by 6-phosphogluconate dehydrogenase: gndA, gnd.
Step 4: D-Ribulose 5-phosphate <=> D-Xylulose 5-phosphate (R01529, EC 5.1.3.1). Catalysed by ribulose-phosphate 3-epimerase: rpe (NAF01_08955).
Step 5: From the product of step 3: D-Ribulose 5-phosphate <=> D-Ribose 5-phosphate. D-Ribose 5-phosphate <=> D-Ribulose 5-phosphate (R01056, EC 5.3.1.6). Catalysed by ribose 5-phosphate isomerase A: rpiA (NAF01_02085); ribose 5-phosphate isomerase B: rpiB (NAF01_23875).
Step 6: D-Ribose 5-phosphate + D-Xylulose 5-phosphate <=> Sedoheptulose 7-phosphate + D-Glyceraldehyde 3-phosphate. Sedoheptulose 7-phosphate + D-Glyceraldehyde 3-phosphate <=> D-Ribose 5-phosphate + D-Xylulose 5-phosphate (R01641, EC 2.2.1.1). Catalysed by transketolase: tkt (NAF01_09745).
Step 7: Sedoheptulose 7-phosphate + D-Glyceraldehyde 3-phosphate <=> D-Erythrose 4-phosphate + D-Fructose 6-phosphate (R08575, EC 2.2.1.2). Catalysed by transaldolase: fsa (NAF01_23965).
Step 8: D-Erythrose 4-phosphate + D-Xylulose 5-phosphate <=> D-Fructose 6-phosphate + D-Glyceraldehyde 3-phosphate. D-Fructose 6-phosphate + D-Glyceraldehyde 3-phosphate <=> D-Erythrose 4-phosphate + D-Xylulose 5-phosphate (R01067, EC 2.2.1.1). Catalysed by transketolase: tkt.
Step 9: D-Fructose 6-phosphate <=> alpha-D-Glucose 6-phosphate. alpha-D-Glucose 6-phosphate <=> D-Fructose 6-phosphate (R13199, EC 5.3.1.9). Catalysed by glucose-6-phosphate isomerase: NAF01_21070.
Step 10: alpha-D-Glucose 6-phosphate <=> beta-D-Glucose 6-phosphate (R02739, EC 5.3.1.9). Catalysed by glucose-6-phosphate isomerase: NAF01_21070.

Formaldehyde assimilation, ribulose monophosphate pathway (module M00345, complete in this genome):
Step 1: D-Ribulose 5-phosphate + Formaldehyde <=> D-arabino-Hex-3-ulose 6-phosphate (R05338, EC 4.1.2.43). Catalysed by 3-hexulose-6-phosphate synthase: NAF01_02050, hxlA (NAF01_14215).
Step 2: D-arabino-Hex-3-ulose 6-phosphate <=> D-Fructose 6-phosphate (R05339, EC 5.3.1.27). Catalysed by 6-phospho-3-hexuloisomerase: hxlB (NAF01_02055), hxlB (NAF01_14220).
Step 3: D-Fructose 6-phosphate => D-Fructose 1,6-bisphosphate. ATP + D-Fructose 6-phosphate <=> ADP + D-Fructose 1,6-bisphosphate (R00756, EC 2.7.1.11). Catalysed by 6-phosphofructokinase 1: pfkA (NAF01_19960).
Step 4: D-Fructose 1,6-bisphosphate <=> D-Glyceraldehyde 3-phosphate. D-Fructose 1,6-bisphosphate <=> Glycerone phosphate + D-Glyceraldehyde 3-phosphate (R01068, EC 4.1.2.13). Catalysed by fructose-bisphosphate aldolase, class II: NAF01_23970.

Further reactions:
* 2-Dehydro-3-deoxy-6-phospho-D-gluconate <=> D-Glyceraldehyde 3-phosphate + Pyruvate (R05605, EC 4.1.2.14). Catalysed by 2-dehydro-3-deoxyphosphogluconate aldolase / (4S)-4-hydroxy-2-oxoglutarate aldolase: NAF01_02060, NAF01_22320.
* D-Ribose 5-phosphate <=> 5-Phospho-alpha-D-ribose 1-diphosphate. ATP + D-Ribose 5-phosphate <=> AMP + 5-Phospho-alpha-D-ribose 1-diphosphate (R01049, EC 2.7.6.1). Catalysed by ribose-phosphate pyrophosphokinase: NAF01_00310.
* 2-Dehydro-3-deoxy-D-gluconate => 2-Dehydro-3-deoxy-6-phospho-D-gluconate. ATP + 2-Dehydro-3-deoxy-D-gluconate <=> ADP + 2-Dehydro-3-deoxy-6-phospho-D-gluconate (R01541, EC 2.7.1.45). Catalysed by 2-dehydro-3-deoxygluconokinase: NAF01_02045, NAF01_22325.
* D-Fructose 1,6-bisphosphate => D-Fructose 6-phosphate. D-Fructose 1,6-bisphosphate + H2O <=> D-Fructose 6-phosphate + Orthophosphate (R00762, EC 3.1.3.11). Catalysed by fructose-1,6-bisphosphatase II: glpX (NAF01_23955).
* alpha-D-Glucose 6-phosphate <=> beta-D-Fructose 6-phosphate (R02740, EC 5.3.1.9). Catalysed by glucose-6-phosphate isomerase: NAF01_21070.
* D-Gluconic acid => 6-Phospho-D-gluconate. ATP + D-Gluconic acid <=> ADP + 6-Phospho-D-gluconate (R01737, EC 2.7.1.12). Catalysed by gluconokinase: gntK (NAF01_24510).
* D-Gluconic acid => 2-Keto-D-gluconic acid. D-Gluconic acid + FAD <=> 2-Keto-D-gluconic acid + FADH2 (R01741, EC 1.1.99.3). Catalysed by gluconate 2-dehydrogenase alpha chain: NAF01_05115; gluconate 2-dehydrogenase gamma chain: NAF01_05120.
* alpha-D-Ribose 1-phosphate <=> D-Ribose 5-phosphate (R01057, EC 5.4.2.2, 5.4.2.7). Catalysed by phosphoglucomutase: NAF01_06200, NAF01_22835; phosphopentomutase: deoB (NAF01_17945), NAF01_23470.
* beta-D-Glucose <=> D-Glucono-1,5-lactone. beta-D-Glucose + NAD+ <=> D-Glucono-1,5-lactone + NADH + H+ (R01520, EC 1.1.1.47). Catalysed by glucose 1-dehydrogenase: NAF01_10160.
* beta-D-Glucose <=> D-Glucono-1,5-lactone. beta-D-Glucose + NADP+ <=> D-Glucono-1,5-lactone + NADPH + H+ (R01521, EC 1.1.1.47). Catalysed by glucose 1-dehydrogenase: NAF01_10160.
* 2-Deoxy-D-ribose 1-phosphate <=> 2-Deoxy-D-ribose 5-phosphate (R02749, EC 5.4.2.7). Catalysed by phosphopentomutase: deoB, NAF01_23470.
* 2-Deoxy-D-ribose 5-phosphate <=> D-Glyceraldehyde 3-phosphate. 2-Deoxy-D-ribose 5-phosphate <=> D-Glyceraldehyde 3-phosphate + Acetaldehyde (R01066, EC 4.1.2.4). Catalysed by deoxyribose-phosphate aldolase: deoC (NAF01_18860).

Compounds on the reference map, across all species:
Pyruvate; D-Glucose; D-Fructose 6-phosphate; D-Ribose 5-phosphate; D-Glyceraldehyde 3-phosphate; 5-Phospho-alpha-D-ribose 1-diphosphate; D-Ribose; 3-Phospho-D-glycerate; D-Glucono-1,5-lactone; D-Ribulose 5-phosphate; 2-Dehydro-3-deoxy-D-gluconate; beta-D-Glucose; D-Xylulose 5-phosphate; D-Gluconic acid; D-Glycerate; D-Erythrose 4-phosphate; 6-Phospho-D-gluconate; D-Fructose 1,6-bisphosphate; D-Glyceraldehyde; alpha-D-Ribose 1-phosphate; 2-Phospho-D-glycerate; alpha-D-Glucose 6-phosphate; 2-Deoxy-D-ribose 1-phosphate; 2-Deoxy-D-ribose 5-phosphate; D-Ribose 1,5-bisphosphate; beta-D-Glucose 6-phosphate; D-Ribulose 1,5-bisphosphate; 6-Phospho-2-dehydro-D-gluconate; D-Glucono-1,5-lactone 6-phosphate; Deoxyribose; Sedoheptulose; 2-Amino-2-deoxy-D-gluconate; 2-Dehydro-3-deoxy-6-phospho-D-gluconate; Sedoheptulose 7-phosphate; D-arabino-Hex-3-ulose 6-phosphate; 2-Keto-D-gluconic acid; D-Glucosaminate-6-phosphate

Modules complete in this genome:
* Formaldehyde assimilation, ribulose monophosphate pathway (M00345)
* Pentose phosphate pathway (Pentose phosphate cycle) (M00004)
* PRPP biosynthesis, ribose-5P => PRPP (M00005)
* Pentose phosphate pathway, oxidative phase, glucose-6P => ribulose-5P (M00006)
* Pentose phosphate pathway, non-oxidative phase, fructose-6P => ribose-5P (M00007)
* Pentose phosphate pathway, archaea, fructose-6P => ribose-5P (M00580)

Related pathways:
* Glycolysis / Gluconeogenesis; Pentose and glucuronate interconversions; Galactose metabolism; Purine metabolism; Pyrimidine metabolism; Histidine metabolism; Glyoxylate and dicarboxylate metabolism; Vitamin B6 metabolism
